# Aliarcobacter cryaerophilus ICDCAC48

Carbohydrate-active enzymes of this genome, by CAZy family (locus or protein name [GenBank protein]).
Taxonomy ID: 28198
Lineage: cellular organisms; Bacteria; Pseudomonadati; Campylobacterota; Epsilonproteobacteria; Campylobacterales; Arcobacteraceae; Aliarcobacter
Glycoside Hydrolases (GH) in 8 proteins; GlycosylTransferases (GT) in 25 proteins; Carbohydrate Esterases (CE) in 1 proteins; Carbohydrate-Binding Modules (CBM) in 1 proteins

GH3
  NGX11_04150 [UYF44135.1]
GH17
  NGX11_05630 [UYF42390.1]
GH17+GT2
  NGX11_05240 [UYF42313.1]
GH23
  NGX11_04400 [UYF44184.1]
  NGX11_06380 [UYF42534.1]
GH23+CBM50
  NGX11_06710 [UYF42599.1]
GH102
  NGX11_00820 [UYF43503.1]
GT2
  NGX11_06095 [UYF42477.1]
  NGX11_06900 [UYF42634.1]
  NGX11_06125 [UYF42483.1]
  NGX11_06195 [UYF42497.1]
  NGX11_02430 [UYF43806.1]
  NGX11_00670 [UYF43473.1]
GT4
  NGX11_02415 [UYF43803.1]
  NGX11_02470 (fragment) [UYF43814.1]
  NGX11_02400 [UYF43800.1]
  NGX11_06090 [UYF42476.1]
  NGX11_02410 [UYF43802.1]
  NGX11_06075 [UYF42473.1]
  NGX11_06065 [UYF42471.1]
GT9
  NGX11_02445 [UYF43809.1]
  NGX11_02435 [UYF43807.1]
  NGX11_02380 (WaaC) (fragment) [UYF44339.1]
GT19
  NGX11_00410 (LpxB) [UYF43422.1]
GT25+GH16
  NGX11_11050 [UYF44486.1]
GT28
  NGX11_02985 [UYF43907.1]
GT30
  NGX11_01475 (WaaA) [UYF43628.1]
GT51
  NGX11_02030 [UYF43738.1]
GT119
  NGX11_03565 [UYF44021.1]
  NGX11_02990 [UYF43908.1]
GT121
  NGX11_02405 [UYF43801.1]
CE11
  NGX11_00975 (LpxC) (fragment) [UYF43533.1]